# External stimuli response > symbiont > symbiosis signalling pathway > CCaMK-IPD3 kinase complex > component CCaMK

Organism: Oryza alta
Source: MapMan bin assignment (PLAZA 5.0)

Genes assigned to this bin (2):
- GWHGAZTO035486
- GWHGAZTO084395

Identifier: 26.10.1.5.1
Parent bin: External stimuli response > symbiont > symbiosis signalling pathway > CCaMK-IPD3 kinase complex
